L-methionine biosynthesis via de novo pathway in Embleya scabrispora

Class: Amino-acid biosynthesis. Proteins placed by automatic annotation (unreviewed entries).

Sub-pathway: L-homoserine from L-aspartate
Step 1 of 3: aspartate kinase (EC 2.7.2.4). Genes: B4N89_44595 (A0A1T3NLG0)
  L-aspartate + ATP = 4-phospho-L-aspartate + ADP [RHEA:23776]
Step 2 of 3: aspartate-semialdehyde dehydrogenase (EC 1.2.1.11). Genes: asd (B4N89_15850, A0A1T3NZZ1)
  L-aspartate 4-semialdehyde + phosphate + NADP(+) = 4-phospho-L-aspartate + NADPH + H(+) [RHEA:24284]
Step 3 of 3: homoserine dehydrogenase (EC 1.1.1.3). Genes: B4N89_09390 (A0A1T3NWA2)
  L-homoserine + NAD(+) = L-aspartate 4-semialdehyde + NADH + H(+) [RHEA:15757]
  L-homoserine + NADP(+) = L-aspartate 4-semialdehyde + NADPH + H(+) [RHEA:15761]

Sub-pathway: L-methionine from L-homocysteine (MetE route)
Step 1 of 1: 5-methyltetrahydropteroyltriglutamate--homocysteine S-methyltransferase (EC 2.1.1.14). Genes: metE (B4N89_27145, A0A1T3P4V6)
  5-methyltetrahydropteroyltri-L-glutamate + L-homocysteine = tetrahydropteroyltri-L-glutamate + L-methionine [RHEA:21196]

Sub-pathway: L-methionine from L-homocysteine (MetH route)
Step 1 of 1: methionine synthase (EC 2.1.1.13). Genes: B4N89_28190 (A0A1T3P5M2)
  (6S)-5-methyl-5,6,7,8-tetrahydrofolate + L-homocysteine = (6S)-5,6,7,8-tetrahydrofolate + L-methionine [RHEA:11172]

Sub-pathway: O-acetyl-L-homoserine from L-homoserine
Step 1 of 1: homoserine O-acetyltransferase (EC 2.3.1.31). Genes: metXA (B4N89_26105, A0A1T3P4I7)
  L-homoserine + acetyl-CoA = O-acetyl-L-homoserine + CoA [RHEA:13701]
